# Araha.13651s0004 targets

Organism: Arabidopsis halleri
Source: PlantRegMap
Method: promoter scan with the factor's binding motif, no further support

Genes with the motif in their promoter (171):
Araha.3055s0008, Araha.7962s0002, Araha.14540s0004, Araha.10789s0013, Araha.25255s0004, Araha.17825s0001, Araha.0795s0002, Araha.8490s0018, Araha.67904s0002, Araha.8466s0004, Araha.5605s0002, Araha.0049s0006, Araha.8452s0002, Araha.13311s0003, Araha.11745s0003, Araha.24701s0001, Araha.1084s0008, Araha.13924s0004, Araha.1329s0018, Araha.55234s0004, Araha.37885s0002, Araha.14972s0003, Araha.27014s0008, Araha.2660s0004, Araha.14540s0003,
Araha.0321s0002, Araha.7683s0002, Araha.13825s0009, Araha.37254s0001, Araha.12824s0005, Araha.17452s0003, Araha.10914s0010, Araha.2130s0003, Araha.28244s0003, Araha.25486s0001, Araha.35994s0001, Araha.6424s0017, Araha.3224s0006, Araha.7837s0015, Araha.10643s0001, Araha.31737s0008, Araha.20682s0002, Araha.3105s0038, Araha.65170s0005, Araha.11756s0348, Araha.15162s0001, Araha.7551s0003, Araha.10079s0003, Araha.9694s0001, Araha.19811s0001,
Araha.0146s0004, Araha.16477s0001, Araha.3403s0027, Araha.31301s0001, Araha.4168s0004, Araha.5647s0005, Araha.4706s0011, Araha.21478s0010, Araha.9110s0002, Araha.33626s0001, Araha.4647s0001, Araha.34620s0001, Araha.5485s0001, Araha.4280s0013, Araha.1433s0012, Araha.0661s0002, Araha.4747s0016, Araha.9951s0001, Araha.25676s0010, Araha.3806s0001, Araha.4197s0018, Araha.65638s0001, Araha.6032s0003, Araha.3362s0010, Araha.10817s0002,
Araha.16361s0003, Araha.4531s0010, Araha.60507s0005, Araha.3595s0010, Araha.5821s0013, Araha.27401s0002, Araha.1329s0004, Araha.0556s0002, Araha.29887s0001, Araha.4857s0001, Araha.4822s0005, Araha.40425s0003, Araha.15021s0002, Araha.40655s0001, Araha.6538s0008, Araha.19506s0001, Araha.69929s0001, Araha.9281s0004, Araha.6366s0007, Araha.31158s0002, Araha.40425s0004, Araha.2449s0018, Araha.4056s0008, Araha.2258s0018, Araha.1164s0003,
Araha.0767s0003, Araha.3179s0005, Araha.9097s0001, Araha.25299s0006, Araha.3284s0024, Araha.28901s0001, Araha.60507s0004, Araha.11756s0186, Araha.2361s0002, Araha.5150s0001, Araha.67621s0001, Araha.2875s0002, Araha.52471s0002, Araha.6292s0003, Araha.0539s0006, Araha.17156s0003, Araha.2119s0021, Araha.13567s0002, Araha.5366s0008, Araha.63485s0001, Araha.9128s0001, Araha.23046s0004, Araha.6343s0001, Araha.11756s0052, Araha.25676s0006,
Araha.2901s0001, Araha.15521s0001, Araha.0539s0005, Araha.3179s0006, Araha.4531s0019, Araha.10976s0010, Araha.2309s0002, Araha.24860s0002, Araha.15110s0002, Araha.4262s0013, Araha.10643s0006, Araha.5848s0001, Araha.6467s0009, Araha.2769s0008, Araha.3495s0010, Araha.38416s0001, Araha.8625s0011, Araha.11050s0002, Araha.11429s0001, Araha.18890s0005, Araha.6467s0008, Araha.2769s0009, Araha.9061s0005, Araha.9006s0003, Araha.2687s0003,
Araha.24820s0007, Araha.0897s0003, Araha.33322s0005, Araha.21617s0003, Araha.5052s0008, Araha.51735s0001, Araha.24237s0007, Araha.6366s0008, Araha.11664s0003, Araha.14121s0001, Araha.1578s0007, Araha.2177s0011, Araha.7551s0002, Araha.5826s0009, Araha.4486s0003, Araha.12445s0002, Araha.4820s0011, Araha.1876s0007, Araha.5052s0007, Araha.39335s0003, Araha.13567s0003
